Protein biosynthesis > translation initiation > Pre-Initiation Complex (PIC) module > eIF3 mRNA-to-PIC binding complex > component eIF3c
Davidia involucrata, MapMan bin assignment (PLAZA 5.0)

Identifier: 17.4.1.3.3
Parent bin: Protein biosynthesis > translation initiation > Pre-Initiation Complex (PIC) module > eIF3 mRNA-to-PIC binding complex

Genes assigned to this bin (2):
- Dinv25027
- Dinv24028
